F511_35656 targets
Dorcoceras hygrometricum, PlantRegMap

Method: promoter scan with the factor's binding motif, no further support

Genes with the motif in their promoter (736):
F511_00027, F511_00059, F511_00067, F511_00173, F511_00235, F511_00241, F511_00306, F511_00312, F511_00387, F511_00504, F511_00533, F511_00596, F511_00622, F511_00631, F511_00684, F511_00686, F511_00968, F511_01012, F511_01051, F511_01054, F511_01078, F511_01092, F511_01096, F511_01126, F511_01181,
F511_01196, F511_01205, F511_01281, F511_01504, F511_01627, F511_01649, F511_01670, F511_01871, F511_01941, F511_02142, F511_02153, F511_02178, F511_02209, F511_02290, F511_02301, F511_02458, F511_02541, F511_02552, F511_02661, F511_02684, F511_02688, F511_02708, F511_02777, F511_02789, F511_02790,
F511_02903, F511_02936, F511_03003, F511_03147, F511_03237, F511_03438, F511_03454, F511_03462, F511_03532, F511_03592, F511_03700, F511_03743, F511_04016, F511_04116, F511_04160, F511_04204, F511_04221, F511_04337, F511_04370, F511_04415, F511_04430, F511_04489, F511_04619, F511_04694, F511_04778,
F511_04782, F511_04801, F511_04812, F511_05046, F511_05142, F511_05191, F511_05294, F511_05337, F511_05388, F511_05406, F511_05413, F511_05502, F511_05513, F511_05539, F511_05597, F511_05639, F511_05701, F511_05748, F511_05778, F511_05896, F511_05913, F511_05995, F511_06030, F511_06075, F511_06203,
F511_06291, F511_06294, F511_06431, F511_06509, F511_06616, F511_06629, F511_06659, F511_06749, F511_06764, F511_06804, F511_06805, F511_06828, F511_06930, F511_06939, F511_07024, F511_07037, F511_07045, F511_07084, F511_07089, F511_07172, F511_07252, F511_07312, F511_07480, F511_07491, F511_07621,
F511_07655, F511_07676, F511_07705, F511_07731, F511_07743, F511_07809, F511_07841, F511_07858, F511_08188, F511_08303, F511_08344, F511_08373, F511_08573, F511_08807, F511_08817, F511_08869, F511_08963, F511_09076, F511_09285, F511_09355, F511_09471, F511_09563, F511_09714, F511_09729, F511_09813,
F511_09825, F511_09891, F511_09909, F511_09920, F511_10027, F511_10050, F511_10079, F511_10171, F511_10175, F511_10185, F511_10188, F511_10199, F511_10207, F511_10215, F511_10266, F511_10483, F511_10587, F511_10591, F511_10761, F511_10881, F511_10924, F511_10937, F511_10949, F511_11005, F511_11056,
F511_11261, F511_11321, F511_11527, F511_11531, F511_11893, F511_11934, F511_12028, F511_12057, F511_12121, F511_12145, F511_12221, F511_12229, F511_12234, F511_12239, F511_12309, F511_12329, F511_12332, F511_12338, F511_12403, F511_12404, F511_12437, F511_12453, F511_12474, F511_12558, F511_12563,
F511_12570, F511_12668, F511_12795, F511_12889, F511_12943, F511_12969, F511_12983, F511_13097, F511_13115, F511_13119, F511_13122, F511_13283, F511_13447, F511_13634, F511_13638, F511_13715, F511_13725, F511_13746, F511_13807, F511_13904, F511_14020, F511_14046, F511_14057, F511_14144, F511_14161,
F511_14346, F511_14377, F511_14704, F511_14871, F511_14908, F511_15072, F511_15127, F511_15135, F511_15200, F511_15215, F511_15229, F511_15300, F511_15433, F511_15521, F511_15670, F511_15685, F511_15698, F511_15717, F511_15735, F511_15850, F511_15880, F511_15949, F511_15951, F511_15952, F511_15967,
F511_16002, F511_16087, F511_16095, F511_16163, F511_16251, F511_16325, F511_16433, F511_16457, F511_16475, F511_16615, F511_16674, F511_16997, F511_17060, F511_17097, F511_17103, F511_17110, F511_17140, F511_17233, F511_17360, F511_17368, F511_17372, F511_17375, F511_17389, F511_17553, F511_17743,
F511_17958, F511_17988, F511_18097, F511_18132, F511_18139, F511_18197, F511_18235, F511_18251, F511_18362, F511_18377, F511_18584, F511_18641, F511_18673, F511_18706, F511_18872, F511_19062, F511_19150, F511_19213, F511_19287, F511_19354, F511_19417, F511_19425, F511_19603, F511_19624, F511_19841,
F511_19908, F511_19952, F511_20131, F511_20227, F511_20282, F511_20351, F511_20404, F511_20434, F511_20536, F511_20601, F511_20688, F511_20706, F511_20864, F511_21024, F511_21279, F511_21388, F511_21419, F511_21472, F511_21559, F511_21564, F511_21644, F511_21734, F511_21741, F511_21796, F511_21845,
F511_21878, F511_21941, F511_21943, F511_22075, F511_22394, F511_22466, F511_22484, F511_22518, F511_22526, F511_22532, F511_22698, F511_23028, F511_23061, F511_23063, F511_23243, F511_23430, F511_23570, F511_23616, F511_23620, F511_23675, F511_23715, F511_23721, F511_23728, F511_23762, F511_23790,
F511_23821, F511_23934, F511_23945, F511_24172, F511_24228, F511_24304, F511_24313, F511_24332, F511_24343, F511_24439, F511_24469, F511_24685, F511_24716, F511_24734, F511_24800, F511_24827, F511_24869, F511_24874, F511_24890, F511_25010, F511_25032, F511_25051, F511_25066, F511_25086, F511_25143,
F511_25164, F511_25347, F511_25408, F511_25520, F511_25521, F511_25544, F511_25768, F511_25828, F511_25854, F511_25905, F511_25912, F511_26168, F511_26249, F511_26252, F511_26297, F511_26299, F511_26315, F511_26343, F511_26408, F511_26429, F511_26467, F511_26551, F511_26557, F511_26583, F511_26626,
F511_26645, F511_26649, F511_26712, F511_26715, F511_26795, F511_26874, F511_26904, F511_27005, F511_27020, F511_27042, F511_27050, F511_27072, F511_27199, F511_27235, F511_27242, F511_27253, F511_27327, F511_27363, F511_27386, F511_27514, F511_27528, F511_27559, F511_27577, F511_27648, F511_27662,
F511_27716, F511_27720, F511_27839, F511_27846, F511_27885, F511_27909, F511_27935, F511_27976, F511_28136, F511_28171, F511_28299, F511_28339, F511_28371, F511_28373, F511_28396, F511_28502, F511_28509, F511_28516, F511_28650, F511_28729, F511_28976, F511_29086, F511_29108, F511_29214, F511_29217,
F511_29218, F511_29237, F511_29238, F511_29343, F511_29356, F511_29525, F511_29704, F511_29717, F511_29723, F511_29743, F511_29767, F511_29857, F511_29920, F511_29937, F511_29985, F511_29993, F511_30009, F511_30020, F511_30152, F511_30259, F511_30309, F511_30345, F511_30352, F511_30388, F511_30394,
F511_30468, F511_30595, F511_30665, F511_30733, F511_30740, F511_30744, F511_30769, F511_30780, F511_30866, F511_31052, F511_31078, F511_31133, F511_31201, F511_31202, F511_31306, F511_31308, F511_31415, F511_31456, F511_31494, F511_31529, F511_31545, F511_31548, F511_31549, F511_31559, F511_31560,
F511_31568, F511_31774, F511_31816, F511_31980, F511_32087, F511_32116, F511_32186, F511_32193, F511_32242, F511_32261, F511_32334, F511_32353, F511_32390, F511_32451, F511_32534, F511_32656, F511_32758, F511_32800, F511_32856, F511_33214, F511_33216, F511_33258, F511_33384, F511_33422, F511_33475,
F511_33483, F511_33540, F511_33542, F511_33781, F511_33835, F511_33991, F511_34026, F511_34066, F511_34081, F511_34174, F511_34186, F511_34191, F511_34275, F511_34370, F511_34371, F511_34395, F511_34404, F511_34540, F511_34548, F511_34655, F511_34698, F511_34703, F511_34851, F511_34852, F511_34884,
F511_34924, F511_34943, F511_34977, F511_35042, F511_35206, F511_35343, F511_35410, F511_35511, F511_35660, F511_35764, F511_35902, F511_36015, F511_36074, F511_36185, F511_36206, F511_36432, F511_36435, F511_36472, F511_36486, F511_36527, F511_36579, F511_36659, F511_36664, F511_36680, F511_36692,
F511_36711, F511_36801, F511_36832, F511_36836, F511_36845, F511_37007, F511_37034, F511_37068, F511_37237, F511_37335, F511_37350, F511_37352, F511_37391, F511_37534, F511_37548, F511_37555, F511_37556, F511_37577, F511_37624, F511_37776, F511_37778, F511_37805, F511_37883, F511_37912, F511_38022,
F511_38031, F511_38058, F511_38117, F511_38125, F511_38358, F511_38367, F511_38384, F511_38391, F511_38443, F511_38552, F511_38619, F511_38724, F511_38771, F511_38933, F511_38940, F511_38983, F511_39035, F511_39067, F511_39108, F511_39127, F511_39290, F511_39317, F511_39412, F511_39451, F511_39482,
F511_39502, F511_39535, F511_39618, F511_39709, F511_39838, F511_39926, F511_39970, F511_40039, F511_40067, F511_40103, F511_40147, F511_40157, F511_40360, F511_40405, F511_40485, F511_40572, F511_40575, F511_40599, F511_40611, F511_40762, F511_40935, F511_40982, F511_41162, F511_41176, F511_41185,
F511_41388, F511_41409, F511_41486, F511_41543, F511_41551, F511_41569, F511_41572, F511_41602, F511_41654, F511_41696, F511_41803, F511_41805, F511_41817, F511_41899, F511_41906, F511_42058, F511_42240, F511_42329, F511_42386, F511_42406, F511_42421, F511_42619, F511_42741, F511_42847, F511_42895,
F511_42978, F511_43050, F511_43054, F511_43064, F511_43067, F511_43075, F511_43096, F511_43154, F511_43195, F511_43324, F511_43430, F511_43442, F511_43444, F511_43452, F511_43466, F511_43499, F511_43532, F511_43547, F511_43581, F511_43678, F511_43715, F511_43824, F511_43828, F511_44118, F511_44148,
F511_44167, F511_44186, F511_44243, F511_44309, F511_44339, F511_44429, F511_44557, F511_44570, F511_44771, F511_44773, F511_44881, F511_45004, F511_45204, F511_45209, F511_45292, F511_45327, F511_45394, F511_45501, F511_45542, F511_45613, F511_45646, F511_45675, F511_45742, F511_45824, F511_45852,
F511_45945, F511_45994, F511_46018, F511_46136, F511_46419, F511_46437, F511_46570, F511_46927, F511_47111, F511_47241, F511_47657
